Glyoxylate cycle in Halobacillus alkaliphilus

Class: Carbohydrate metabolism. Proteins placed by automatic annotation (unreviewed entries).

Sub-pathway: (S)-malate from isocitrate
Step 2 of 2: malate synthase (EC 2.3.3.9). Genes: SAMN05216353_11363 (A0A1I2MP65)
  glyoxylate + acetyl-CoA + H2O = (S)-malate + CoA + H(+) [RHEA:18181]
